Lysine degradation - Myxococcus xanthus
KEGG pathway mxa00310
Organism: Myxococcus xanthus (Prokaryotes > Bacteria > Myxococcota > Myxococcus)
The steps and any description are KEGG's general ones. This genome's genes are matched to them by orthology.
Class: Metabolism > Amino acid metabolism

Reactions:
5-Oxopentanoate <=> Glutarate. 5-Oxopentanoate + NAD+ + H2O <=> Glutarate + NADH + H+ (R02401, EC 1.2.1.20). Catalysed by succinate-semialdehyde dehydrogenase / glutarate-semialdehyde dehydrogenase: MXAN_0607.
Crotonoyl-CoA => (S)-3-Hydroxybutanoyl-CoA. (S)-3-Hydroxybutanoyl-CoA <=> Crotonoyl-CoA + H2O (R03026, EC 4.2.1.17). Catalysed by 3-hydroxyacyl-CoA dehydrogenase / enoyl-CoA hydratase / 3-hydroxybutyryl-CoA epimerase: fadJ (MXAN_6987), fadJ (MXAN_5371).
(S)-3-Hydroxybutanoyl-CoA <=> Acetoacetyl-CoA. (S)-3-Hydroxybutanoyl-CoA + NAD+ <=> Acetoacetyl-CoA + NADH + H+ (R01975, EC 1.1.1.35). Catalysed by 3-hydroxyacyl-CoA dehydrogenase / enoyl-CoA hydratase / 3-hydroxybutyryl-CoA epimerase: fadJ.
Acetoacetyl-CoA => Acetyl-CoA. 2 Acetyl-CoA <=> CoA + Acetoacetyl-CoA (R00238, EC 2.3.1.9). Catalysed by acetyl-CoA C-acetyltransferase: MXAN_3791, MXAN_6988.
[Dihydrolipoyllysine-residue succinyltransferase] S-glutaryldihydrolipoyllysine => Glutaryl-CoA. Glutaryl-CoA + Enzyme N6-(dihydrolipoyl)lysine <=> CoA + [Dihydrolipoyllysine-residue succinyltransferase] S-glutaryldihydrolipoyllysine (R02571, EC 2.3.1.61). Catalysed by 2-oxoglutarate dehydrogenase E2 component (dihydrolipoamide succinyltransferase): sucB (MXAN_6036).
Enzyme N6-(dihydrolipoyl)lysine => Enzyme N6-(lipoyl)lysine. Enzyme N6-(dihydrolipoyl)lysine + NAD+ <=> Enzyme N6-(lipoyl)lysine + NADH + H+ (R07618, EC 1.8.1.4). Catalysed by dihydrolipoyl dehydrogenase: lpdA (MXAN_4219).
L-Lysine <=> (3S)-3,6-Diaminohexanoate (R00461, EC 5.4.3.2). Catalysed by lysine 2,3-aminomutase: kamA (MXAN_4698), MXAN_4699.
(3S)-3,6-Diaminohexanoate <=> (3S,5S)-3,5-Diaminohexanoate (R03275, EC 5.4.3.3). Catalysed by beta-lysine 5,6-aminomutase alpha subunit: kamD (MXAN_4388); beta-lysine 5,6-aminomutase beta subunit: kamE (MXAN_4386).
(3S,5S)-3,5-Diaminohexanoate <=> (S)-5-Amino-3-oxohexanoic acid. (3S,5S)-3,5-Diaminohexanoate + H2O + NAD+ <=> (S)-5-Amino-3-oxohexanoic acid + Ammonia + NADH + H+ (R03349, EC 1.4.1.11). Catalysed by L-erythro-3,5-diaminohexanoate dehydrogenase: MXAN_4391.
(S)-5-Amino-3-oxohexanoic acid => Acetoacetate + L-3-Aminobutyryl-CoA. (S)-5-Amino-3-oxohexanoic acid + Acetyl-CoA <=> L-3-Aminobutyryl-CoA + Acetoacetate (R10564, EC 2.3.1.247). Catalysed by 3-keto-5-aminohexanoate cleavage enzyme: MXAN_4384.
L-3-Aminobutyryl-CoA => Crotonoyl-CoA. L-3-Aminobutyryl-CoA <=> Crotonoyl-CoA + Ammonia (R03030, EC 4.3.1.14). Catalysed by 3-aminobutyryl-CoA ammonia-lyase: MXAN_4385.
D-Lysine <=> (2R,5S)-2,5-Diaminohexanoate (R02852, EC 5.4.3.3). Catalysed by beta-lysine 5,6-aminomutase alpha subunit: kamD; beta-lysine 5,6-aminomutase beta subunit: kamE.
4-Trimethylammoniobutanal => 4-Trimethylammoniobutanoate. 4-Trimethylammoniobutanal + NAD+ + H2O <=> 4-Trimethylammoniobutanoate + NADH + H+ (R03283, EC 1.2.1.3). Catalysed by aldehyde dehydrogenase (NAD+): MXAN_0625, MXAN_0626, MXAN_6986.
